Glutathione metabolism in Mesitornis unicolor

Class: Sulfur metabolism. Proteins placed by automatic annotation (unreviewed entries).

Member: gamma-glutamyltransferase (EC 2.3.2.2); glutathione gamma-glutamate hydrolase (EC 3.4.19.13). Genes: N332_00844 (A0A091RNC0)
  an N-terminal (5-L-glutamyl)-[peptide] + an alpha-amino acid = 5-L-glutamyl amino acid + an N-terminal L-alpha-aminoacyl-[peptide] [RHEA:23904]
  an S-substituted glutathione + H2O = an S-substituted L-cysteinylglycine + L-glutamate [RHEA:59468]
  glutathione + H2O = L-cysteinylglycine + L-glutamate [RHEA:28807]
Member: gamma-glutamyltransferase (EC 2.3.2.2); glutathione gamma-glutamate hydrolase (EC 3.4.19.13); leukotriene-C4 hydrolase (EC 3.4.19.14). Genes: N332_00845 (A0A091QS43)
  an N-terminal (5-L-glutamyl)-[peptide] + an alpha-amino acid = 5-L-glutamyl amino acid + an N-terminal L-alpha-aminoacyl-[peptide] [RHEA:23904]
  an S-substituted glutathione + H2O = an S-substituted L-cysteinylglycine + L-glutamate [RHEA:59468]
  glutathione + H2O = L-cysteinylglycine + L-glutamate [RHEA:28807]
  leukotriene C4 + H2O = leukotriene D4 + L-glutamate [RHEA:31563]
  S-[(2E,6E,10E)-geranylgeranyl]-L-glutathione + H2O = S-[(2E,6E,10E)-geranylgeranyl]-L-cysteinylglycine + L-glutamate [RHEA:65120]
